# Protein modification > glycosylation > N-linked glycosylation > dolichol-phosphate-linked oligosaccharide precursor assembly > alpha-1,2 glucosyltransferase (ALG10)

Organism: Oropetium thomaeum
Source: MapMan bin assignment (PLAZA 5.0)

Genes assigned to this bin (1):
- Ot_Chr6_g12037

Identifier: 18.1.1.4.11
Parent bin: Protein modification > glycosylation > N-linked glycosylation > dolichol-phosphate-linked oligosaccharide precursor assembly
